FMN biosynthesis in Arthrobacter ulcerisalmonis

Class: Cofactor biosynthesis. Proteins placed by automatic annotation (unreviewed entries).

Sub-pathway: FMN from riboflavin (ATP route)
Step 1 of 1: riboflavin kinase (EC 2.7.1.26); FAD synthase (EC 2.7.7.2). Genes: ribF (PSET11_02546, A0A3P5X7M9)
  riboflavin + ATP = FMN + ADP + H(+) [RHEA:14357]
  FMN + ATP + H(+) = FAD + diphosphate [RHEA:17237]
